Bacterial secretion system - Leminorella grimontii
KEGG pathway lgb03070
Organism: Leminorella grimontii (Prokaryotes > Bacteria > Enterobacteria > Leminorella)
Genes are placed on KEGG's reference pathway by orthology. The organism may not use every step.
Only part of this genome's gene assignments is listed here.
Class: Environmental Information Processing > Membrane transport

## Genes
secA (V8L73_13810): preprotein translocase subunit SecA [K03070; EC 7.4.2.8]
secB (V8L73_01280): preprotein translocase subunit SecB [K03071]
secE (V8L73_17495): preprotein translocase subunit SecE [K03073]
secF (V8L73_12860): preprotein translocase subunit SecF [K03074]
secG (V8L73_16090): preprotein translocase subunit SecG [K03075]
secY (V8L73_02185): preprotein translocase subunit SecY [K03076]
ffh (V8L73_05530): signal recognition particle subunit SRP54 [K03106; EC 3.6.5.4]
ftsY (V8L73_01680): fused signal recognition particle receptor [K03110]
tatA (V8L73_01540): sec-independent protein translocase protein TatA [K03116]
tatB (V8L73_01545): sec-independent protein translocase protein TatB [K03117]
tatC (V8L73_01550): sec-independent protein translocase protein TatC [K03118]
yajC (V8L73_12870): preprotein translocase subunit YajC [K03210]
yidC (V8L73_19800): YidC/Oxa1 family membrane protein insertase [K03217]
tatA (V8L73_12110): sec-independent protein translocase protein TatE [K03425]
tssL (V8L73_17335): type VI secretion system protein ImpK [K11892]
vgrG (V8L73_03165): type VI secretion system secreted protein VgrG [K11904]
vgrG (V8L73_17315): type VI secretion system secreted protein VgrG [K11904]
tssJ (V8L73_17235): type VI secretion system protein VasD [K11906]
tssH (V8L73_17320): type VI secretion system protein VasG [K11907]
secM (V8L73_13815): secretion monitor [K13301]
